Trehalose degradation in Enterobacter genomosp. O

Class: Glycan degradation. Proteins placed by automatic annotation (unreviewed entries).

Sub-pathway: D-glucose from alpha,alpha-trehalose
Step 1 of 1: alpha,alpha-trehalase (EC 3.2.1.28). Genes: treF (AWI28_16860, A0A0X4EP42)
  alpha,alpha-trehalose + H2O = alpha-D-glucose + beta-D-glucose [RHEA:32675]
